Pathway: Benzoxazinoid biosynthesis - Panicum virgatum (switchgrass)
KEGG pathway pvir00402
Organism: Panicum virgatum (switchgrass) (Eukaryotes > Plants > Monocots > Grass family)
Projected from a reference pathway through KEGG orthologs, so not all of it need apply to this organism.
Class: Metabolism > Biosynthesis of other secondary metabolites

Reactions:
Indoleglycerol phosphate => Indole. Indoleglycerol phosphate <=> Indole + D-Glyceraldehyde 3-phosphate (R02340, EC 4.1.2.8). Catalysed by indole-3-glycerol-phosphate lyase: 120687605, 120703101, 120703103, 120703106, 120703107, 120703108, 120703119, 120703120, 120649457, 120649458, 120694218, 120694220.
DIBOA => DIBOA-glucoside. UDP-glucose + DIBOA <=> UDP + DIBOA-glucoside (R07426, EC 2.4.1.202). Catalysed by UDP-glucosyltransferase BX8/BX9: 120684928, 120644461, 120644612, 120696099, 120684540.
DIBOA-glucoside => TRIBOA-glucoside. DIBOA-glucoside + 2-Oxoglutarate + Oxygen <=> TRIBOA-glucoside + Succinate + CO2 (R08972, EC 1.14.11.59). Catalysed by 2,4-dihydroxy-1,4-benzoxazin-3-one-glucoside dioxygenase: 120669653.
